Glycerophospholipid metabolism in Bacillus velezensis AS433 (part 1 of 2)
Subsystem of AGORA2 Bacillus velezensis AS433, a genome-scale metabolic model of Bacillus velezensis AS433, version 2.01. It holds 179 reactions and 33 genes.

1. anteisoheptadecanoyl-UDP-glucosyltransferase (monoglucosyl)
   1,2-Dianteisoheptadecanoyl-sn-glycerol + UDPglucose <=> H+ + Monoglucosyl-1,2 dianteisoheptadecanoylglycerol + UDP  (cytosol)
   Genes: Bacillus_velezensis_AS433__.RAST.CDS.2147

2. anteisoheptadecanoyl-UDP-glucosyltransferase (diglucosyl)
   Monoglucosyl-1,2 dianteisoheptadecanoylglycerol + UDPglucose <=> Diglucosyl-1,2 dianteisoheptadecanoylglycerol + H+ + UDP  (cytosol)
   Genes: Bacillus_velezensis_AS433__.RAST.CDS.2147

3. 14-methyl-hexa-decanoyl-ACP[acyl-carrier-protein] transferase, EC 2.3.1.180
   14-methyl-hexa-decanoyl-ACP + CoA <=> acyl carrier protein + fa12coa,Anteiso-C17:0 CoA Anteisoheptadecanoyl-CoA  (cytosol)
   Genes: Bacillus_velezensis_AS433__.RAST.CDS.1801 or Bacillus_velezensis_AS433__.RAST.CDS.1799 or Bacillus_velezensis_AS433__.RAST.CDS.1535 or Bacillus_velezensis_AS433__.RAST.CDS.1536 or Bacillus_velezensis_AS433__.RAST.CDS.1677 or Bacillus_velezensis_AS433__.RAST.CDS.1800 or Bacillus_velezensis_AS433__.RAST.CDS.2360 or Bacillus_velezensis_AS433__.RAST.CDS.1946

4. 2-methylbutanoyl-CoA[acyl-carrier-protein] transferase, EC 2.3.1.180
   2-methylbutanoyl-CoA(4-) + acyl carrier protein <=> 2-methylbutanoyl-ACP,2-methylbutyryl-ACP + CoA  (cytosol)
   Genes: Bacillus_velezensis_AS433__.RAST.CDS.1535 or Bacillus_velezensis_AS433__.RAST.CDS.1799 or Bacillus_velezensis_AS433__.RAST.CDS.1801 or Bacillus_velezensis_AS433__.RAST.CDS.2360 or Bacillus_velezensis_AS433__.RAST.CDS.1800 or Bacillus_velezensis_AS433__.RAST.CDS.1946 or Bacillus_velezensis_AS433__.RAST.CDS.1536 or Bacillus_velezensis_AS433__.RAST.CDS.1677

5. 12-methyl-tetra-decanoyl-ACP[acyl-carrier-protein] transferase, EC 2.3.1.180
   12-methyl-tetra-decanoyl-ACP + CoA <=> acyl carrier protein + fa4coa,Anteiso-C15:0 CoA Anteisopentadecanoyl-CoA  (cytosol)
   Genes: Bacillus_velezensis_AS433__.RAST.CDS.1801 or Bacillus_velezensis_AS433__.RAST.CDS.1535 or Bacillus_velezensis_AS433__.RAST.CDS.1799 or Bacillus_velezensis_AS433__.RAST.CDS.1536 or Bacillus_velezensis_AS433__.RAST.CDS.1677 or Bacillus_velezensis_AS433__.RAST.CDS.1800 or Bacillus_velezensis_AS433__.RAST.CDS.2360 or Bacillus_velezensis_AS433__.RAST.CDS.1946

6. 2-methylpropionyl-CoA[acyl-carrier-protein] transferase, EC 2.3.1.180
   acyl carrier protein + isobutyryl-CoA(4-) <=> 2-methylpropionyl-ACP,isobutyryl-ACP + CoA  (cytosol)
   Genes: Bacillus_velezensis_AS433__.RAST.CDS.1799 or Bacillus_velezensis_AS433__.RAST.CDS.1535 or Bacillus_velezensis_AS433__.RAST.CDS.1801 or Bacillus_velezensis_AS433__.RAST.CDS.1800 or Bacillus_velezensis_AS433__.RAST.CDS.2360 or Bacillus_velezensis_AS433__.RAST.CDS.1946 or Bacillus_velezensis_AS433__.RAST.CDS.1536 or Bacillus_velezensis_AS433__.RAST.CDS.1677

7. 14-methyl-pentadecanoyl-ACP[acyl-carrier-protein] transferase, EC 2.3.1.180
   14-methyl-pentadecanoyl-ACP + CoA <=> acyl carrier protein + fa6coa,Iso-C16:0 CoA Isohexadecanoyl-CoA  (cytosol)
   Genes: Bacillus_velezensis_AS433__.RAST.CDS.2360 or Bacillus_velezensis_AS433__.RAST.CDS.1800 or Bacillus_velezensis_AS433__.RAST.CDS.1946 or Bacillus_velezensis_AS433__.RAST.CDS.1536 or Bacillus_velezensis_AS433__.RAST.CDS.1677 or Bacillus_velezensis_AS433__.RAST.CDS.1535 or Bacillus_velezensis_AS433__.RAST.CDS.1799 or Bacillus_velezensis_AS433__.RAST.CDS.1801

8. 15-methyl-hexa-decanoyl-ACP[acyl-carrier-protein] transferase, EC 2.3.1.180
   15-methyl-hexa-decanoyl-ACP + CoA <=> acyl carrier protein + fa11coa, Iso-C17:0 CoA Isoheptadecanoyl-CoA  (cytosol)
   Genes: Bacillus_velezensis_AS433__.RAST.CDS.1535 or Bacillus_velezensis_AS433__.RAST.CDS.1799 or Bacillus_velezensis_AS433__.RAST.CDS.1801 or Bacillus_velezensis_AS433__.RAST.CDS.1946 or Bacillus_velezensis_AS433__.RAST.CDS.2360 or Bacillus_velezensis_AS433__.RAST.CDS.1800 or Bacillus_velezensis_AS433__.RAST.CDS.1677 or Bacillus_velezensis_AS433__.RAST.CDS.1536

9. 13-methyl-tetra-decanoyl-ACP[acyl-carrier-protein] transferase, EC 2.3.1.180
   13-methyl-tetra-decanoyl-ACP + CoA <=> acyl carrier protein + fa3coa,Iso-C15:0 CoA Isopentadecanoyl-CoA  (cytosol)
   Genes: Bacillus_velezensis_AS433__.RAST.CDS.1946 or Bacillus_velezensis_AS433__.RAST.CDS.1800 or Bacillus_velezensis_AS433__.RAST.CDS.2360 or Bacillus_velezensis_AS433__.RAST.CDS.1677 or Bacillus_velezensis_AS433__.RAST.CDS.1536 or Bacillus_velezensis_AS433__.RAST.CDS.1799 or Bacillus_velezensis_AS433__.RAST.CDS.1535 or Bacillus_velezensis_AS433__.RAST.CDS.1801

10. 12-methyl-tridecanoyl-ACP[acyl-carrier-protein] transferase, EC 2.3.1.180
   12-methyl-tridecanoyl-ACP + CoA <=> acyl carrier protein + fa1coa,Iso-C14:0 CoA Isotetradecanoyl-CoA  (cytosol)
   Genes: Bacillus_velezensis_AS433__.RAST.CDS.1799 or Bacillus_velezensis_AS433__.RAST.CDS.1535 or Bacillus_velezensis_AS433__.RAST.CDS.1801 or Bacillus_velezensis_AS433__.RAST.CDS.1946 or Bacillus_velezensis_AS433__.RAST.CDS.2360 or Bacillus_velezensis_AS433__.RAST.CDS.1800 or Bacillus_velezensis_AS433__.RAST.CDS.1677 or Bacillus_velezensis_AS433__.RAST.CDS.1536

11. 3-methylbutanoyl-CoA[acyl-carrier-protein] transferase, EC 2.3.1.180
   acyl carrier protein + Isovaleryl-CoA <=> 3-methylbutanoyl-ACP,isovaleryl-ACP + CoA  (cytosol)
   Genes: Bacillus_velezensis_AS433__.RAST.CDS.1799 or Bacillus_velezensis_AS433__.RAST.CDS.1535 or Bacillus_velezensis_AS433__.RAST.CDS.1801 or Bacillus_velezensis_AS433__.RAST.CDS.1946 or Bacillus_velezensis_AS433__.RAST.CDS.2360 or Bacillus_velezensis_AS433__.RAST.CDS.1800 or Bacillus_velezensis_AS433__.RAST.CDS.1677 or Bacillus_velezensis_AS433__.RAST.CDS.1536

12. hexadecanoyl-ACP[acyl-carrier-protein] transferase, EC 2.3.1.180
   CoA + Palmitoyl-ACP (n-C16:0ACP) <=> acyl carrier protein + Palmitoyl-CoA (n-C16:0CoA)  (cytosol)
   Genes: Bacillus_velezensis_AS433__.RAST.CDS.1535 or Bacillus_velezensis_AS433__.RAST.CDS.1799 or Bacillus_velezensis_AS433__.RAST.CDS.1801 or Bacillus_velezensis_AS433__.RAST.CDS.2360 or Bacillus_velezensis_AS433__.RAST.CDS.1800 or Bacillus_velezensis_AS433__.RAST.CDS.1946 or Bacillus_velezensis_AS433__.RAST.CDS.1536 or Bacillus_velezensis_AS433__.RAST.CDS.1677

13. stearyl-ACP[acyl-carrier-protein] transferase, EC 2.3.1.180
   CoA + Octadecanoyl-ACP (n-C18:0ACP) <=> acyl carrier protein + Stearoyl-CoA (n-C18:0CoA)  (cytosol)
   Genes: Bacillus_velezensis_AS433__.RAST.CDS.1677 or Bacillus_velezensis_AS433__.RAST.CDS.1536 or Bacillus_velezensis_AS433__.RAST.CDS.1946 or Bacillus_velezensis_AS433__.RAST.CDS.2360 or Bacillus_velezensis_AS433__.RAST.CDS.1800 or Bacillus_velezensis_AS433__.RAST.CDS.1801 or Bacillus_velezensis_AS433__.RAST.CDS.1535 or Bacillus_velezensis_AS433__.RAST.CDS.1799

14. tetradecanoyl-ACP[acyl-carrier-protein] transferase, EC 2.3.1.180
   CoA + Myristoyl-ACP (n-C14:0ACP) <=> acyl carrier protein + Tetradecanoyl-CoA (n-C14:0CoA)  (cytosol)
   Genes: Bacillus_velezensis_AS433__.RAST.CDS.1801 or Bacillus_velezensis_AS433__.RAST.CDS.1535 or Bacillus_velezensis_AS433__.RAST.CDS.1799 or Bacillus_velezensis_AS433__.RAST.CDS.1677 or Bacillus_velezensis_AS433__.RAST.CDS.1536 or Bacillus_velezensis_AS433__.RAST.CDS.1946 or Bacillus_velezensis_AS433__.RAST.CDS.2360 or Bacillus_velezensis_AS433__.RAST.CDS.1800

15. myristoyl-1-acylglycerol-3-phosphate O-acyltransferase, EC 2.3.1.51
   1-tetradecanoyl-sn-glycerol 3-phosphate + Tetradecanoyl-CoA (n-C14:0CoA) => CoA + 1,2-ditetradecanoyl-sn-glycerol 3-phosphate  (cytosol)
   Genes: Bacillus_velezensis_AS433__.RAST.CDS.967

16. CDP-diacylglycerol synthetase (n-C14:0), EC 2.7.7.41
   CTP + H+ + 1,2-ditetradecanoyl-sn-glycerol 3-phosphate => CDP-1,2-ditetradecanoylglycerol + Diphosphate  (cytosol)
   Genes: Bacillus_velezensis_AS433__.RAST.CDS.1742

17. Phosphatidylglycerol synthase (n-C14:0), EC 2.7.8.5
   CDP-1,2-ditetradecanoylglycerol + Glycerol 3-phosphate => CMP + H+ + Phosphatidylglycerophosphate (ditetradecanoyl, n-C14:0)  (cytosol)
   Genes: Bacillus_velezensis_AS433__.RAST.CDS.1781

18. Phosphatidylserine syntase (n-C14:0), EC 2.7.8.8
   CDP-1,2-ditetradecanoylglycerol + L-serine => CMP + H+ + phosphatidylserine (ditetradecanoyl, n-C14:0)  (cytosol)
   Genes: Bacillus_velezensis_AS433__.RAST.CDS.227

19. Phosphatidylserine decarboxylase (n-C14:0), EC 4.1.1.65
   H+ + phosphatidylserine (ditetradecanoyl, n-C14:0) => CO2 + phosphatidylethanolamine (ditetradecanoyl, n-C14:0)  (cytosol)
   Genes: Bacillus_velezensis_AS433__.RAST.CDS.229

20. stearoyl-1-acylglycerol-3-phosphate O-acyltransferase, EC 2.3.1.51
   1-octadecanoyl-sn-glycerol 3-phosphate + Stearoyl-CoA (n-C18:0CoA) => CoA + 1,2-dioctadecanoyl-sn-glycerol 3-phosphate  (cytosol)
   Genes: Bacillus_velezensis_AS433__.RAST.CDS.967

21. CDP-diacylglycerol synthetase (n-C18:0), EC 2.7.7.41
   CTP + H+ + 1,2-dioctadecanoyl-sn-glycerol 3-phosphate => CDP-1,2-dioctadecanoylglycerol + Diphosphate  (cytosol)
   Genes: Bacillus_velezensis_AS433__.RAST.CDS.1742

22. Phosphatidylglycerol synthase (n-C18:0), EC 2.7.8.5
   CDP-1,2-dioctadecanoylglycerol + Glycerol 3-phosphate => CMP + H+ + Phosphatidylglycerophosphate (dioctadecanoyl, n-C18:0)  (cytosol)
   Genes: Bacillus_velezensis_AS433__.RAST.CDS.1781

23. phosphatidylglycerol phosphate phosphatase (n-C18:0), EC 3.1.3.27
   H2O + Phosphatidylglycerophosphate (dioctadecanoyl, n-C18:0) => Phosphatidylglycerol (dioctadecanoyl, n-C18:0) + phosphate  (cytosol)

24. stearoyl-cardiolipin synthase, EC 2.7.8.-
   2 Phosphatidylglycerol (dioctadecanoyl, n-C18:0) <=> cardiolipin (tetraoctadecanoyl, n-C18:0) + Glycerol  (cytosol)
   Genes: Bacillus_velezensis_AS433__.RAST.CDS.3644 or Bacillus_velezensis_AS433__.RAST.CDS.3640 or Bacillus_velezensis_AS433__.RAST.CDS.3577

25. myristoyl-cardiolipin synthase, EC 2.7.8.-
   2 Phosphatidylglycerol (ditetradecanoyl, n-C14:0) <=> cardiolipin (tetratetradecanoyl, n-C14:0) + Glycerol  (cytosol)
   Genes: Bacillus_velezensis_AS433__.RAST.CDS.3644 or Bacillus_velezensis_AS433__.RAST.CDS.3640 or Bacillus_velezensis_AS433__.RAST.CDS.3577

26. palmitoyl-cardiolipin synthase, EC 2.7.8.-
   2 Phosphatidylglycerol (dihexadecanoyl, n-C16:0) <=> cardiolipin (tetrahexadecanoyl, n-C16:0) + Glycerol  (cytosol)
   Genes: Bacillus_velezensis_AS433__.RAST.CDS.3577 or Bacillus_velezensis_AS433__.RAST.CDS.3640 or Bacillus_velezensis_AS433__.RAST.CDS.3644

27. anteisopentadecanoyl-cardiolipin synthase, EC 2.7.8.-
   2 Phosphatidylglycerol (12-methyl-tetradecanoyl, anteiso-C15) <=> cardiolipin (12-methyl-tetradecanoyl, anteiso-C15) + Glycerol  (cytosol)
   Genes: Bacillus_velezensis_AS433__.RAST.CDS.3577 or Bacillus_velezensis_AS433__.RAST.CDS.3640 or Bacillus_velezensis_AS433__.RAST.CDS.3644

28. anteisoheptadecanoyl-cardiolipin synthase, EC 2.7.8.-
   2 Phosphatidylglycerol (14-methyl-hexadecanoyl, anteiso-C17) <=> cardiolipin (14-methyl-hexadecanoyl, anteiso-C17) + Glycerol  (cytosol)
   Genes: Bacillus_velezensis_AS433__.RAST.CDS.3644 or Bacillus_velezensis_AS433__.RAST.CDS.3577 or Bacillus_velezensis_AS433__.RAST.CDS.3640

29. isotetradecanoyl-cardiolipin synthase, EC 2.7.8.-
   2 Phosphatidylglycerol (12-methyltridecanoyl, iso-C14) <=> cardiolipin (12-methyl-tridecanoyl, iso-C14) + Glycerol  (cytosol)
   Genes: Bacillus_velezensis_AS433__.RAST.CDS.3644 or Bacillus_velezensis_AS433__.RAST.CDS.3640 or Bacillus_velezensis_AS433__.RAST.CDS.3577

30. isopentadecanoyl-cardiolipin synthase, EC 2.7.8.-
   2 Phosphatidylglycerol (13-methyltetradecanoyl, iso-C15) <=> cardiolipin (13-methyl-tetradecanoyl, iso-C15) + Glycerol  (cytosol)
   Genes: Bacillus_velezensis_AS433__.RAST.CDS.3644 or Bacillus_velezensis_AS433__.RAST.CDS.3577 or Bacillus_velezensis_AS433__.RAST.CDS.3640

31. isohexadecanoyl-cardiolipin synthase, EC 2.7.8.-
   2 Phosphatidylglycerol (14-methylpentadecanoyl, iso-C16) <=> cardiolipin (14-methyl-pentadecanoyl, iso-C16) + Glycerol  (cytosol)
   Genes: Bacillus_velezensis_AS433__.RAST.CDS.3644 or Bacillus_velezensis_AS433__.RAST.CDS.3640 or Bacillus_velezensis_AS433__.RAST.CDS.3577

32. isoheptadecanoyl-cardiolipin synthase, EC 2.7.8.-
   2 Phosphatidylglycerol (15-methyl-hexadecanoyl, iso-C17) <=> cardiolipin (15-methyl-hexadecanoyl, iso-C17) + Glycerol  (cytosol)
   Genes: Bacillus_velezensis_AS433__.RAST.CDS.3640 or Bacillus_velezensis_AS433__.RAST.CDS.3577 or Bacillus_velezensis_AS433__.RAST.CDS.3644

33. Glycerol dehydrogenase, EC 1.1.1.6
   Glycerol + NAD+ => glycerone + H+ + NADH  (cytosol)
   Genes: Bacillus_velezensis_AS433__.RAST.CDS.576 or Bacillus_velezensis_AS433__.RAST.CDS.223

34. Glycerol Kinase, EC 2.7.1.30
   ATP + Glycerol => ADP + Glycerol 3-phosphate + H+  (cytosol)
   Genes: Bacillus_velezensis_AS433__.RAST.CDS.944

35. glycerol-3-phosphate acyltransferase (C12:0), EC 2.3.1.15
   Dodecanoyl-ACP (n-C12:0ACP) + Glycerol 3-phosphate => 1-acyl-sn-glycerol 3-phosphate(2-) + acyl carrier protein  (cytosol)
   Genes: Bacillus_velezensis_AS433__.RAST.CDS.1676 and Bacillus_velezensis_AS433__.RAST.CDS.1915

36. 1-tetradecanoyl-sn-glycerol 3-phosphate O-acyltransferase (n-C12:0), EC 2.3.1.51
   1-acyl-sn-glycerol 3-phosphate(2-) + Dodecanoyl-ACP (n-C12:0ACP) => acyl carrier protein + 1,2-didodecanoyl-sn-glycerol 3-phosphate  (cytosol)
   Genes: Bacillus_velezensis_AS433__.RAST.CDS.967

37. CDP-diacylglycerol synthetase (n-C12:0), EC 2.7.7.41
   CTP + H+ + 1,2-didodecanoyl-sn-glycerol 3-phosphate => CDP-1,2-didodecanoylglycerol + Diphosphate  (cytosol)
   Genes: Bacillus_velezensis_AS433__.RAST.CDS.1742

38. Phosphatidylglycerol synthase (n-C12:0), EC 2.7.8.5
   CDP-1,2-didodecanoylglycerol + Glycerol 3-phosphate => CMP + H+ + Phosphatidylglycerophosphate (didodecanoyl, n-C12:0)  (cytosol)
   Genes: Bacillus_velezensis_AS433__.RAST.CDS.1781

39. Phosphatidylserine syntase (n-C12:0), EC 2.7.8.8
   CDP-1,2-didodecanoylglycerol + L-serine => CMP + H+ + phosphatidylserine (didodecanoyl, n-C12:0)  (cytosol)
   Genes: Bacillus_velezensis_AS433__.RAST.CDS.227

40. Phosphatidylserine decarboxylase (n-C12:0), EC 4.1.1.65
   H+ + phosphatidylserine (didodecanoyl, n-C12:0) => CO2 + phosphatidylethanolamine (didodecanoyl, n-C12:0)  (cytosol)
   Genes: Bacillus_velezensis_AS433__.RAST.CDS.229

41. Lysophospholipase L1 (2-acylglycerophosphotidate, n-C12:0), EC 3.1.1.5
   1-acyl-sn-glycerol 3-phosphate(2-) + H2O => laurate + Glycerol 3-phosphate + H+  (cytosol)
   Genes: Bacillus_velezensis_AS433__.RAST.CDS.2936

42. glycerol-3-phosphate acyltransferase (C14:0), EC 2.3.1.15
   Glycerol 3-phosphate + Myristoyl-ACP (n-C14:0ACP) => 1-tetradecanoyl-sn-glycerol 3-phosphate + acyl carrier protein  (cytosol)
   Genes: Bacillus_velezensis_AS433__.RAST.CDS.1676 and Bacillus_velezensis_AS433__.RAST.CDS.1915

43. 1-tetradecanoyl-sn-glycerol 3-phosphate O-acyltransferase (n-C14:0), EC 2.3.1.51
   1-tetradecanoyl-sn-glycerol 3-phosphate + Myristoyl-ACP (n-C14:0ACP) => acyl carrier protein + 1,2-ditetradecanoyl-sn-glycerol 3-phosphate  (cytosol)
   Genes: Bacillus_velezensis_AS433__.RAST.CDS.967

44. Lysophospholipase L1 (2-acylglycerophosphotidate, n-C14:0), EC 3.1.1.5
   1-tetradecanoyl-sn-glycerol 3-phosphate + H2O => Glycerol 3-phosphate + H+ + tetradecanoate (n-C14:0)  (cytosol)
   Genes: Bacillus_velezensis_AS433__.RAST.CDS.2936

45. glycerol-3-phosphate acyltransferase (C14:1), EC 2.3.1.15
   Glycerol 3-phosphate + cis-tetradec-7-enoyl-[acyl-carrier protein] (n-C14:1) => 1-tetradec-7-enoyl-sn-glycerol 3-phosphate + acyl carrier protein  (cytosol)
   Genes: Bacillus_velezensis_AS433__.RAST.CDS.1915 and Bacillus_velezensis_AS433__.RAST.CDS.1676

46. 1-tetradec-7-enoyl-sn-glycerol 3-phosphate O-acyltransferase (n-C14:1), EC 2.3.1.51
   1-tetradec-7-enoyl-sn-glycerol 3-phosphate + cis-tetradec-7-enoyl-[acyl-carrier protein] (n-C14:1) => acyl carrier protein + 1,2-ditetradec-7-enoyl-sn-glycerol 3-phosphate  (cytosol)
   Genes: Bacillus_velezensis_AS433__.RAST.CDS.967

47. CDP-diacylglycerol synthetase (n-C14:1), EC 2.7.7.41
   CTP + H+ + 1,2-ditetradec-7-enoyl-sn-glycerol 3-phosphate => CDP-1,2-ditetradec-7-enoylglycerol + Diphosphate  (cytosol)
   Genes: Bacillus_velezensis_AS433__.RAST.CDS.1742

48. Phosphatidylglycerol synthase (n-C14:1), EC 2.7.8.5
   CDP-1,2-ditetradec-7-enoylglycerol + Glycerol 3-phosphate => CMP + H+ + Phosphatidylglycerophosphate (ditetradec-7-enoyl, n-C14:1)  (cytosol)
   Genes: Bacillus_velezensis_AS433__.RAST.CDS.1781

49. Phosphatidylserine syntase (n-C14:1), EC 2.7.8.8
   CDP-1,2-ditetradec-7-enoylglycerol + L-serine => CMP + H+ + phosphatidylserine (ditetradec-7-enoyl, n-C14:1)  (cytosol)
   Genes: Bacillus_velezensis_AS433__.RAST.CDS.227

50. Phosphatidylserine decarboxylase (n-C14:1), EC 4.1.1.65
   H+ + phosphatidylserine (ditetradec-7-enoyl, n-C14:1) => CO2 + phosphatidylethanolamine (ditetradec-7-enoyl, n-C14:1)  (cytosol)
   Genes: Bacillus_velezensis_AS433__.RAST.CDS.229

51. Lysophospholipase L1 (2-acylglycerophosphotidate, n-C14:1), EC 3.1.1.5
   1-tetradec-7-enoyl-sn-glycerol 3-phosphate + H2O => Glycerol 3-phosphate + H+ + tetradecenoate (n-C14:1)  (cytosol)
   Genes: Bacillus_velezensis_AS433__.RAST.CDS.2936

52. glycerol-3-phosphate acyltransferase (C16:0), EC 2.3.1.15
   Glycerol 3-phosphate + Palmitoyl-ACP (n-C16:0ACP) => 1-hexadecanoyl-sn-glycerol 3-phosphate + acyl carrier protein  (cytosol)
   Genes: Bacillus_velezensis_AS433__.RAST.CDS.1676 and Bacillus_velezensis_AS433__.RAST.CDS.1915

53. palmitoyl-1-acylglycerol-3-phosphate O-acyltransferase, EC 2.3.1.51
   1-hexadecanoyl-sn-glycerol 3-phosphate + Palmitoyl-CoA (n-C16:0CoA) => CoA + 1,2-dihexadecanoyl-sn-glycerol 3-phosphate  (cytosol)
   Genes: Bacillus_velezensis_AS433__.RAST.CDS.967

54. CDP-diacylglycerol synthetase (n-C16:0), EC 2.7.7.41
   CTP + H+ + 1,2-dihexadecanoyl-sn-glycerol 3-phosphate => CDP-1,2-dihexadecanoylglycerol + Diphosphate  (cytosol)
   Genes: Bacillus_velezensis_AS433__.RAST.CDS.1742

55. Phosphatidylglycerol synthase (n-C16:0), EC 2.7.8.5
   CDP-1,2-dihexadecanoylglycerol + Glycerol 3-phosphate => CMP + H+ + Phosphatidylglycerophosphate (dihexadecanoyl, n-C16:0)  (cytosol)
   Genes: Bacillus_velezensis_AS433__.RAST.CDS.1781

56. Phosphatidylserine syntase (n-C16:0), EC 2.7.8.8
   CDP-1,2-dihexadecanoylglycerol + L-serine => CMP + H+ + phosphatidylserine (dihexadecanoyl, n-C16:0)  (cytosol)
   Genes: Bacillus_velezensis_AS433__.RAST.CDS.227

57. Phosphatidylserine decarboxylase (n-C16:0), EC 4.1.1.65
   H+ + phosphatidylserine (dihexadecanoyl, n-C16:0) => CO2 + phosphatidylethanolamine (dihexadecanoyl, n-C16:0)  (cytosol)
   Genes: Bacillus_velezensis_AS433__.RAST.CDS.229

58. 1-hexadecanoyl-sn-glycerol 3-phosphate O-acyltransferase (n-C16:0), EC 2.3.1.51
   1-hexadecanoyl-sn-glycerol 3-phosphate + Palmitoyl-ACP (n-C16:0ACP) => acyl carrier protein + 1,2-dihexadecanoyl-sn-glycerol 3-phosphate  (cytosol)
   Genes: Bacillus_velezensis_AS433__.RAST.CDS.967

59. Lysophospholipase L1 (2-acylglycerophosphotidate, n-C16:0), EC 3.1.1.5
   1-hexadecanoyl-sn-glycerol 3-phosphate + H2O => Glycerol 3-phosphate + H+ + Hexadecanoate (n-C16:0)  (cytosol)
   Genes: Bacillus_velezensis_AS433__.RAST.CDS.2936

60. glycerol-3-phosphate acyltransferase (C16:1), EC 2.3.1.15
   Glycerol 3-phosphate + cis-hexadec-9-enoyl-[acyl-carrier protein] (n-C16:1) => 1-hexadec-9-enoyl-sn-glycerol 3-phosphate + acyl carrier protein  (cytosol)
   Genes: Bacillus_velezensis_AS433__.RAST.CDS.1915 and Bacillus_velezensis_AS433__.RAST.CDS.1676

61. 1-hexadec-7-enoyl-sn-glycerol 3-phosphate O-acyltransferase (n-C16:1), EC 2.3.1.51
   1-hexadec-9-enoyl-sn-glycerol 3-phosphate + cis-hexadec-9-enoyl-[acyl-carrier protein] (n-C16:1) => acyl carrier protein + 1,2-dihexadec-9-enoyl-sn-glycerol 3-phosphate  (cytosol)
   Genes: Bacillus_velezensis_AS433__.RAST.CDS.967

62. CDP-diacylglycerol synthetase (n-C16:1), EC 2.7.7.41
   CTP + H+ + 1,2-dihexadec-9-enoyl-sn-glycerol 3-phosphate => CDP-1,2-dihexadec-9-enoylglycerol + Diphosphate  (cytosol)
   Genes: Bacillus_velezensis_AS433__.RAST.CDS.1742

63. Phosphatidylglycerol synthase (n-C16:1), EC 2.7.8.5
   CDP-1,2-dihexadec-9-enoylglycerol + Glycerol 3-phosphate => CMP + H+ + Phosphatidylglycerophosphate (dihexadec-9-enoyl, n-C16:1)  (cytosol)
   Genes: Bacillus_velezensis_AS433__.RAST.CDS.1781

64. Phosphatidylserine syntase (n-C16:1), EC 2.7.8.8
   CDP-1,2-dihexadec-9-enoylglycerol + L-serine => CMP + H+ + phosphatidylserine (dihexadec-9-enoyl, n-C16:1)  (cytosol)
   Genes: Bacillus_velezensis_AS433__.RAST.CDS.227

65. Phosphatidylserine decarboxylase (n-C16:1), EC 4.1.1.65
   H+ + phosphatidylserine (dihexadec-9-enoyl, n-C16:1) => CO2 + phosphatidylethanolamine (dihexadec-9enoyl, n-C16:1)  (cytosol)
   Genes: Bacillus_velezensis_AS433__.RAST.CDS.229

66. Lysophospholipase L1 (2-acylglycerophosphotidate, n-C16:1), EC 3.1.1.5
   1-hexadec-9-enoyl-sn-glycerol 3-phosphate + H2O => Glycerol 3-phosphate + H+ + Hexadecenoate (n-C16:1)  (cytosol)
   Genes: Bacillus_velezensis_AS433__.RAST.CDS.2936

67. glycerol-3-phosphate acyltransferase (C18:0), EC 2.3.1.15
   Glycerol 3-phosphate + Octadecanoyl-ACP (n-C18:0ACP) => 1-octadecanoyl-sn-glycerol 3-phosphate + acyl carrier protein  (cytosol)
   Genes: Bacillus_velezensis_AS433__.RAST.CDS.1915 and Bacillus_velezensis_AS433__.RAST.CDS.1676

68. 1-octadecanoyl-sn-glycerol 3-phosphate O-acyltransferase (n-C18:0), EC 2.3.1.51
   1-octadecanoyl-sn-glycerol 3-phosphate + Octadecanoyl-ACP (n-C18:0ACP) => acyl carrier protein + 1,2-dioctadecanoyl-sn-glycerol 3-phosphate  (cytosol)
   Genes: Bacillus_velezensis_AS433__.RAST.CDS.967

69. Lysophospholipase L1 (2-acylglycerophosphotidate, n-C18:0), EC 3.1.1.5
   1-octadecanoyl-sn-glycerol 3-phosphate + H2O => Glycerol 3-phosphate + H+ + octadecanoate (n-C18:0)  (cytosol)
   Genes: Bacillus_velezensis_AS433__.RAST.CDS.2936

70. glycerol-3-phosphate acyltransferase (C18:1), EC 2.3.1.15
   Glycerol 3-phosphate + cis-octadec-11-enoyl-[acyl-carrier protein] (n-C18:1) => 1-octadec-11-enoyl-sn-glycerol 3-phosphate + acyl carrier protein  (cytosol)
   Genes: Bacillus_velezensis_AS433__.RAST.CDS.1676 and Bacillus_velezensis_AS433__.RAST.CDS.1915

71. 1-octadec-7-enoyl-sn-glycerol 3-phosphate O-acyltransferase (n-C18:1), EC 2.3.1.51
   1-octadec-11-enoyl-sn-glycerol 3-phosphate + cis-octadec-11-enoyl-[acyl-carrier protein] (n-C18:1) => acyl carrier protein + 1,2-dioctadec-11-enoyl-sn-glycerol 3-phosphate  (cytosol)
   Genes: Bacillus_velezensis_AS433__.RAST.CDS.967

72. CDP-diacylglycerol synthetase (n-C18:1), EC 2.7.7.41
   CTP + H+ + 1,2-dioctadec-11-enoyl-sn-glycerol 3-phosphate => CDP-1,2-dioctadec-11-enoylglycerol + Diphosphate  (cytosol)
   Genes: Bacillus_velezensis_AS433__.RAST.CDS.1742

73. Phosphatidylglycerol synthase (n-C18:1), EC 2.7.8.5
   CDP-1,2-dioctadec-11-enoylglycerol + Glycerol 3-phosphate => CMP + H+ + Phosphatidylglycerophosphate (dioctadec-11-enoyl, n-C18:1)  (cytosol)
   Genes: Bacillus_velezensis_AS433__.RAST.CDS.1781

74. Phosphatidylserine syntase (n-C18:1), EC 2.7.8.8
   CDP-1,2-dioctadec-11-enoylglycerol + L-serine => CMP + H+ + phosphatidylserine (dioctadec-11-enoyl, n-C18:1)  (cytosol)
   Genes: Bacillus_velezensis_AS433__.RAST.CDS.227

75. Phosphatidylserine decarboxylase (n-C18:1), EC 4.1.1.65
   H+ + phosphatidylserine (dioctadec-11-enoyl, n-C18:1) => CO2 + phosphatidylethanolamine (dioctadec-11-enoyl, n-C18:1)  (cytosol)
   Genes: Bacillus_velezensis_AS433__.RAST.CDS.229

76. Lysophospholipase L1 (2-acylglycerophosphotidate, n-C18:1), EC 3.1.1.5
   1-octadec-11-enoyl-sn-glycerol 3-phosphate + H2O => Glycerol 3-phosphate + H+ + octadecenoate (n-C18:1)  (cytosol)
   Genes: Bacillus_velezensis_AS433__.RAST.CDS.2936

77. anteisopentadecanoyl-glycerol-3-phosphate O-acyltransferase, EC 2.3.1.15
   fa4coa,Anteiso-C15:0 CoA Anteisopentadecanoyl-CoA + Glycerol 3-phosphate + H+ => 1-anteisopentadecanoyl-sn-glycerol 3-phosphate (12-methyl-tetradecanoyl, anteiso-C15) + CoA  (cytosol)
   Genes: Bacillus_velezensis_AS433__.RAST.CDS.1915 and Bacillus_velezensis_AS433__.RAST.CDS.1676

78. anteisopentadecanoyl-1-acylglycerol-3-phosphate O-acyltransferase, EC 2.3.1.51
   1-anteisopentadecanoyl-sn-glycerol 3-phosphate (12-methyl-tetradecanoyl, anteiso-C15) + fa4coa,Anteiso-C15:0 CoA Anteisopentadecanoyl-CoA => CoA + H+ + 1,2-dianteisopentadecanoyl-sn-glycerol 3-phosphate (12-methyl-tetradecanoyl, anteiso-C15)  (cytosol)
   Genes: Bacillus_velezensis_AS433__.RAST.CDS.967

79. anteisopentadecanoyl-phosphatidate cytidylyltransferase, EC 2.7.7.41
   CTP + H+ + 1,2-dianteisopentadecanoyl-sn-glycerol 3-phosphate (12-methyl-tetradecanoyl, anteiso-C15) => CDP-1,2-dianteisopentadecanoylglycerol (12-methyl-tetradecanoyl, anteiso-C15) + Diphosphate  (cytosol)
   Genes: Bacillus_velezensis_AS433__.RAST.CDS.1742

80. anteisopentadecanoyl-CDPdiacylglycerolsn-glycerol-3-phosphate 3-phosphatidyltransferase, EC 2.7.8.5
   CDP-1,2-dianteisopentadecanoylglycerol (12-methyl-tetradecanoyl, anteiso-C15) + Glycerol 3-phosphate => CMP + H+ + Phosphatidylglycerophosphate (12-methyl-tetradecanoyl, anteiso-C15)  (cytosol)
   Genes: Bacillus_velezensis_AS433__.RAST.CDS.1781

81. anteisopentadecanoyl-CDPdiacylglycerol-serine O-phosphatidyltransferase, EC 2.7.8.8
   CDP-1,2-dianteisopentadecanoylglycerol (12-methyl-tetradecanoyl, anteiso-C15) + L-serine => CMP + H+ + Phosphatidylserine (12-methyl-tetradecanoyl, anteiso-C15)  (cytosol)
   Genes: Bacillus_velezensis_AS433__.RAST.CDS.227

82. anteisopentadecanoyl-phosphatidylserine decarboxylase, EC 4.1.1.65
   H+ + Phosphatidylserine (12-methyl-tetradecanoyl, anteiso-C15) => CO2 + Phosphatidylethanolamine (12-methyl-tetradecanoyl, anteiso-C15)  (cytosol)
   Genes: Bacillus_velezensis_AS433__.RAST.CDS.229

83. anteisoheptadecanoyl-glycerol-3-phosphate O-acyltransferase, EC 2.3.1.15
   fa12coa,Anteiso-C17:0 CoA Anteisoheptadecanoyl-CoA + Glycerol 3-phosphate => 1-anteisoheptadecanoyl-sn-glycerol 3-phosphate (14-methyl-hexadecanoyl, anteiso-C17) + CoA  (cytosol)
   Genes: Bacillus_velezensis_AS433__.RAST.CDS.1676 and Bacillus_velezensis_AS433__.RAST.CDS.1915

84. anteisoheptadecanoyl-1-acylglycerol-3-phosphate O-acyltransferase, EC 2.3.1.51
   1-anteisoheptadecanoyl-sn-glycerol 3-phosphate (14-methyl-hexadecanoyl, anteiso-C17) + fa12coa,Anteiso-C17:0 CoA Anteisoheptadecanoyl-CoA => CoA + 1,2-dianteisoheptadecanoyl-sn-glycerol 3-phosphate (14-methyl-hexadecanoyl, anteiso-C17)  (cytosol)
   Genes: Bacillus_velezensis_AS433__.RAST.CDS.967